Pathway: Pantothenate and CoA biosynthesis - Burkholderia multivorans ATCC 17616 (Tohoku)
KEGG pathway bmj00770
Organism: Burkholderia multivorans ATCC 17616 (Tohoku) (Prokaryotes > Bacteria > Betaproteobacteria > Burkholderia)
The steps and any description are KEGG's general ones. This genome's genes are matched to them by orthology.
Class: Metabolism > Metabolism of cofactors and vitamins

Pantothenate biosynthesis, valine/L-aspartate => pantothenate (module M00119, complete in this genome)
Step 1: L-Valine <=> 3-Methyl-2-oxobutanoic acid. L-Valine + 2-Oxoglutarate <=> 3-Methyl-2-oxobutanoic acid + L-Glutamate (R01214, EC 2.6.1.42). Catalysed by branched-chain amino acid aminotransferase: BMULJ_02593.
Step 2: 3-Methyl-2-oxobutanoic acid => 2-Dehydropantoate. 5,10-Methylenetetrahydrofolate + 3-Methyl-2-oxobutanoic acid + H2O <=> Tetrahydrofolate + 2-Dehydropantoate (R01226, EC 2.1.2.11). Catalysed by 3-methyl-2-oxobutanoate hydroxymethyltransferase: panB (BMULJ_00608).
Step 3: 2-Dehydropantoate <=> (R)-Pantoate. (R)-Pantoate + NADP+ <=> 2-Dehydropantoate + NADPH + H+ (R02472, EC 1.1.1.169). Catalysed by 2-dehydropantoate 2-reductase: apbA (BMULJ_01554), apbA (BMULJ_05400), apbA (BMULJ_05446), apbA (BMULJ_02544), apbA (BMULJ_01900), apbA (BMULJ_04737).
Step 4: New starting compound: L-Aspartate => beta-Alanine. L-Aspartate <=> beta-Alanine + CO2 (R00489, EC 4.1.1.11). Catalysed by aspartate 1-decarboxylase: panD (BMULJ_02407).
Step 5: (R)-Pantoate + beta-Alanine => Pantothenate. ATP + (R)-Pantoate + beta-Alanine <=> AMP + Diphosphate + Pantothenate (R02473, EC 6.3.2.1). Catalysed by pantoate--beta-alanine ligase: panC (BMULJ_02406).

Coenzyme A biosynthesis, pantothenate => CoA (module M00120, complete in this genome)
Step 1: Pantothenate => D-4'-Phosphopantothenate. ATP + Pantothenate <=> ADP + D-4'-Phosphopantothenate (R03018, EC 2.7.1.33). Catalysed by type III pantothenate kinase: baf (BMULJ_02855).
Step 2: D-4'-Phosphopantothenate => (R)-4'-Phosphopantothenoyl-L-cysteine. CTP + D-4'-Phosphopantothenate + L-Cysteine <=> CMP + Diphosphate + (R)-4'-Phosphopantothenoyl-L-cysteine (R04231, EC 6.3.2.5). Catalysed by phosphopantothenoylcysteine decarboxylase / phosphopantothenate---cysteine ligase: dfp (BMULJ_02479).
Step 3: (R)-4'-Phosphopantothenoyl-L-cysteine => Pantetheine 4'-phosphate. (R)-4'-Phosphopantothenoyl-L-cysteine <=> Pantetheine 4'-phosphate + CO2 (R03269, EC 4.1.1.36). Catalysed by phosphopantothenoylcysteine decarboxylase / phosphopantothenate---cysteine ligase: dfp.
Step 4: Pantetheine 4'-phosphate <=> Dephospho-CoA. ATP + Pantetheine 4'-phosphate <=> Diphosphate + Dephospho-CoA (R03035, EC 2.7.7.3). Catalysed by pantetheine-phosphate adenylyltransferase: coaD (BMULJ_02761).
Step 5: Dephospho-CoA => CoA. ATP + Dephospho-CoA <=> ADP + CoA (R00130, EC 2.7.1.24). Catalysed by dephospho-CoA kinase: coaE (BMULJ_00417).

Pyrimidine degradation, uracil => beta-alanine, thymine => 3-aminoisobutanoate (module M00046, complete in this genome)
Step 1: Uracil <=> 5,6-Dihydrouracil. 5,6-Dihydrouracil + NAD+ <=> Uracil + NADH + H+ (R00977, EC 1.3.1.1). Catalysed by dihydropyrimidine dehydrogenase (NAD+) subunit PreT: gltD (BMULJ_06148); dihydropyrimidine dehydrogenase (NAD+) subunit PreA: pyrD (BMULJ_06147).
Step 2: 5,6-Dihydrouracil => 3-Ureidopropionate. 5,6-Dihydrouracil + H2O <=> 3-Ureidopropionate (R02269, EC 3.5.2.2). Catalysed by dihydropyrimidinase: dpyS (BMULJ_06145).
Step 3: 3-Ureidopropionate => beta-Alanine. 3-Ureidopropionate + H2O <=> beta-Alanine + CO2 + Ammonia (R00905, EC 3.5.1.6). Catalysed by beta-ureidopropionase / N-carbamoyl-L-amino-acid hydrolase: BMULJ_01181, BMULJ_06149, allC (BMULJ_03284), BMULJ_04020, BMULJ_04538.
Step 4: New starting compound: Thymine => (R)-5,6-Dihydrothymine. (R)-5,6-Dihydrothymine + NAD+ <=> Thymine + NADH + H+ (R11026, EC 1.3.1.1). Catalysed by dihydropyrimidine dehydrogenase (NAD+) subunit PreT: gltD; dihydropyrimidine dehydrogenase (NAD+) subunit PreA: pyrD.
Step 5: (R)-5,6-Dihydrothymine => (R)-3-Ureidoisobutyrate. (R)-5,6-Dihydrothymine + H2O <=> (R)-3-Ureidoisobutyrate (R03055, EC 3.5.2.2). Catalysed by dihydropyrimidinase: dpyS.
Step 6: (R)-3-Ureidoisobutyrate => (R)-3-Amino-2-methylpropanoate. (R)-3-Ureidoisobutyrate + H2O <=> (R)-3-Amino-2-methylpropanoate + CO2 + Ammonia (R04666, EC 3.5.1.6). Catalysed by beta-ureidopropionase / N-carbamoyl-L-amino-acid hydrolase: BMULJ_01181, BMULJ_06149, allC, BMULJ_04020, BMULJ_04538.

Further reactions
  3-Aminopropanal => beta-Alanine. 3-Aminopropanal + NAD+ + H2O <=> beta-Alanine + NADH + H+ (R00904, EC 1.2.1.3). Catalysed by aldehyde dehydrogenase (NAD+): BMULJ_02384, BMULJ_05513, BMULJ_01737, betB (BMULJ_03530), BMULJ_05456.
  CoA + Apo-[acyl-carrier protein] => Acyl-carrier protein + Adenosine 3',5'-bisphosphate. CoA + Apo-[acyl-carrier protein] <=> Adenosine 3',5'-bisphosphate + Acyl-carrier protein (R01625, EC 2.7.8.7, 2.7.8.-). Catalysed by holo-[acyl-carrier protein] synthase: acpS (BMULJ_01075); 4'-phosphopantetheinyl transferase: acpT (BMULJ_02161).
  Pyruvate => (S)-2-Acetolactate. (S)-2-Acetolactate + CO2 <=> 2 Pyruvate (R00226, EC 2.2.1.6). Catalysed by acetolactate synthase I/II/III large subunit: ilvB (BMULJ_02251), ilvB (BMULJ_03129), ilvB (BMULJ_03564), BMULJ_04512; acetolactate synthase I/III small subunit: ilvH (BMULJ_02250).
  (S)-2-Acetolactate => (R)-2,3-Dihydroxy-3-methylbutanoate. (R)-2,3-Dihydroxy-3-methylbutanoate + NADP+ <=> (S)-2-Acetolactate + NADPH + H+ (R04439, EC 1.1.1.86). Catalysed by ketol-acid reductoisomerase: ilvC (BMULJ_02249).
  (R)-2,3-Dihydroxy-3-methylbutanoate => 3-Methyl-2-oxobutanoic acid. (R)-2,3-Dihydroxy-3-methylbutanoate <=> 3-Methyl-2-oxobutanoic acid + H2O (R04441, EC 4.2.1.9). Catalysed by dihydroxy-acid dehydratase: ilvD (BMULJ_02426), ilvD (BMULJ_04058).
  Pantetheine => Pantetheine 4'-phosphate. ATP + Pantetheine <=> ADP + Pantetheine 4'-phosphate (R02971, EC 2.7.1.33). Catalysed by type III pantothenate kinase: baf.
  N-((R)-Pantothenoyl)-L-cysteine => (R)-4'-Phosphopantothenoyl-L-cysteine. ATP + N-((R)-Pantothenoyl)-L-cysteine <=> ADP + (R)-4'-Phosphopantothenoyl-L-cysteine (R04391, EC 2.7.1.33). Catalysed by type III pantothenate kinase: baf.

Compounds on the reference map, across all species
CoA; Pyruvate; L-Aspartate; Adenosine 3',5'-bisphosphate; L-Cysteine; beta-Alanine; Uracil; 3-Methyl-2-oxobutanoic acid; L-Valine; Acyl-carrier protein; 5,6-Dihydrouracil; (R)-Pantoate; Spermine; Pantetheine; Pantothenate; Dephospho-CoA; 2-Dehydropantoate; (R)-4-Dehydropantoate; (R)-3,3-Dimethylmalate; Pantetheine 4'-phosphate; 3-Ureidopropionate; D-4'-Phosphopantothenate; Apo-[acyl-carrier protein]; N-((R)-Pantothenoyl)-L-cysteine; (R)-2,3-Dihydroxy-3-methylbutanoate; (R)-4'-Phosphopantothenoyl-L-cysteine; 3-Aminopropanal; Pantothenol; (S)-2-Acetolactate; (R)-4-Phosphopantoate

Modules complete in this genome
  Valine/isoleucine biosynthesis, pyruvate => valine / 2-oxobutanoate => isoleucine (M00019)
  Pyrimidine degradation, uracil => beta-alanine, thymine => 3-aminoisobutanoate (M00046)
  Pantothenate biosynthesis, valine/L-aspartate => pantothenate (M00119)
  Coenzyme A biosynthesis, pantothenate => CoA (M00120)

Related pathways
  Glycolysis / Gluconeogenesis; Pyrimidine metabolism; Alanine, aspartate and glutamate metabolism; Cysteine and methionine metabolism; Arginine and proline metabolism; beta-Alanine metabolism; Propanoate metabolism
